Murein Recycling in Ammonifex degensii KC4
Subsystem of EMBL GEMs Ammonifex degensii KC4, a genome-scale metabolic model of Ammonifex degensii KC4. It holds 14 reactions and 9 genes.
The model file names no subsystems; reactions are grouped by the subsystem or pathway that their identifiers have in BiGG, VMH, KEGG or MetaCyc, so a group may be only a fragment of its pathway.

1. D-alanine-D-alanine dipeptidase, EC 3.4.13.22
   D-Alanyl-D-alanine + H2O → 2 D-Alanine  (cytosol)
   Genes: WP_015738248.1

2. D alanine D alanine dipeptidase, EC 3.4.13.22
   D-Alanyl-D-alanine + H2O → 2 D-Alanine  (periplasm)

3. Murein D,D-endopeptidase (murein4px4px4p) (periplasm)
   H2O + Three disacharide linked murein units (tetrapeptide crosslinked tetrapeptide (A2pm->D-ala) & tetrapeptide corsslinked tetrapeptide (A2pm->D-ala)) (middle of chain) → Three disacharide linked murein units (tetrapeptide crosslinked tetrapeptide (A2pm->D-ala), one uncrosslinked tetrapaptide) (middle of chain)  (periplasm)

4. Murein lytic transglycosylase (murein4px4p4p) (periplasm)
   Three disacharide linked murein units (tetrapeptide crosslinked tetrapeptide (A2pm->D-ala), one uncrosslinked tetrapaptide) (middle of chain) → N-Acetyl-D-glucosamine(anhydrous)N-Acetylmuramyl-tetrapeptide + Two disacharide linked murein units, tetrapeptide corsslinked tetrapeptide (A2pm->D-ala) (middle of chain)  (periplasm)
   Genes: WP_015739031.1 or WP_015739279.1

5. N-Acetyl-D-glucosamine(anhydrous)N-Acetylmuramyl-tetrapeptide amidase (periplasm)
   N-Acetyl-D-glucosamine(anhydrous)N-Acetylmuramyl-tetrapeptide + H2O → L-alanine-D-glutamate-meso-2,6-diaminoheptanedioate-D-alanine + N-Acetyl-D-glucosamine(anhydrous)N-Acetylmuramic acid  (periplasm)
   Genes: WP_015738506.1

6. Tetrapeptide L,D-carboxypeptidase (periplasm)
   L-alanine-D-glutamate-meso-2,6-diaminoheptanedioate-D-alanine + H2O → L-alanine-D-glutamate-meso-2,6-diaminoheptanedioate + D-Alanine  (periplasm)

7. Tripeptide (LalaDgluMdap) transport via ABC system (periplasm)
   ATP [cytosol] + H2O [cytosol] + L-alanine-D-glutamate-meso-2,6-diaminoheptanedioate [periplasm] → L-alanine-D-glutamate-meso-2,6-diaminoheptanedioate [cytosol] + ADP [cytosol] + H+ [cytosol] + Phosphate [cytosol]

8. UDP-N-acetylmuramate:L-alanyl-gamma-D-glutamyl-meso-diaminopimelate ligase
   L-alanine-D-glutamate-meso-2,6-diaminoheptanedioate + ATP + UDP-N-acetylmuramate → ADP + H+ + Phosphate + UDP-N-acetylmuramoyl-L-alanyl-D-gamma-glutamyl-meso-2,6-diaminopimelate  (cytosol)

9. Murein D,D-endopeptidase (murein4px4p) (periplasm)
   H2O + Two disacharide linked murein units, tetrapeptide corsslinked tetrapeptide (A2pm->D-ala) (middle of chain) → Two linked disacharide tetrapeptide murein units (uncrosslinked, middle of chain)  (periplasm)

10. Murein lytic transglycosylase (murein4p4p) (periplasm)
   Two linked disacharide tetrapeptide murein units (uncrosslinked, middle of chain) → 2 N-Acetyl-D-glucosamine(anhydrous)N-Acetylmuramyl-tetrapeptide  (periplasm)
   Genes: WP_015739031.1 or WP_015739279.1

11. Murein L,D-endopeptidase (murein5px3p) (periplasm)
   H2O + Two disacharide linked murein units, pentapeptide corsslinked tripeptide (A2pm->A2pm) (middle of chain) → Two linked disacharide pentapeptide and tripeptide murein units (uncrosslinked, middle of chain)  (periplasm)
   Genes: WP_012818208.1 or WP_015738502.1 or WP_015738761.1 or WP_015739623.1 or WP_049757070.1

12. Murein lytic transglycosylase (murein4p3p) (periplasm)
   Two linked disacharide tetrapeptide and tripeptide murein units (uncrosslinked, middle of chain) → N-Acetyl-D-glucosamine(anhydrous)N-Acetylmuramyl-tripeptide + N-Acetyl-D-glucosamine(anhydrous)N-Acetylmuramyl-tetrapeptide  (periplasm)
   Genes: WP_015739031.1 or WP_015739279.1

13. N-Acetyl-D-glucosamine(anhydrous)N-Acetylmuramyl-tripeptide amidase (periplasm)
   N-Acetyl-D-glucosamine(anhydrous)N-Acetylmuramyl-tripeptide + H2O → L-alanine-D-glutamate-meso-2,6-diaminoheptanedioate + N-Acetyl-D-glucosamine(anhydrous)N-Acetylmuramic acid  (periplasm)
   Genes: WP_015738506.1

14. Murein lytic transglycosylase (murein3p3p) (periplasm)
   Two linked disacharide tripeptide murein units (uncrosslinked, middle of chain) → 2 N-Acetyl-D-glucosamine(anhydrous)N-Acetylmuramyl-tripeptide  (periplasm)
   Genes: WP_015739031.1 or WP_015739279.1

Genes: WP_015738506.1, WP_015738248.1, WP_012818208.1, WP_015738502.1, WP_015738761.1, WP_015739623.1, WP_049757070.1, WP_015739031.1, WP_015739279.1